A KEGG organism pathway
Organism: Staphylococcus auricularis (Prokaryotes > Bacteria > Bacilli > Staphylococcus)
Derived from the reference map by orthology, which does not show that the pathway is active here.

[Reaction sequence 1 (genes listed for only part of it)]
Step 1: Ammonia => L-Glutamine. ATP + L-Glutamate + Ammonia <=> ADP + Orthophosphate + L-Glutamine (R00253, EC 6.3.1.2). Catalysed by glutamine synthetase: glnA (I6G39_06860).
Step 2: L-Glutamine => Carbamoyl phosphate. 2 ATP + L-Glutamine + HCO3- + H2O <=> 2 ADP + Orthophosphate + L-Glutamate + Carbamoyl phosphate (R00575, EC 6.3.5.5). Catalysed by carbamoyl-phosphate synthase large subunit: carB (I6G39_07400); carbamoyl-phosphate synthase small subunit: carA (I6G39_07405).
Step 3: Carbamoyl phosphate => L-Citrulline. Carbamoyl phosphate + L-Ornithine <=> Orthophosphate + L-Citrulline (R01398, EC 2.1.3.3). Catalysed by ornithine carbamoyltransferase: argF (I6G39_06730).
Step 4: L-Citrulline => N-(L-Arginino)succinate. Reaction R01954. No gene is listed for this step.
Step 5: N-(L-Arginino)succinate => L-Arginine. Reaction R01086. No gene is listed for this step.
Step 6: L-Arginine => CO2 + Ammonia. Reaction R13308. No gene is listed for this step.

[Further reactions]
* L-Arginine => L-Ornithine + Urea. L-Arginine + H2O <=> L-Ornithine + Urea (R00551, EC 3.5.3.1). Catalysed by arginase: rocF (I6G39_03220).
* L-Glutamate <=> Ammonia. L-Glutamate + NAD+ + H2O <=> 2-Oxoglutarate + Ammonia + NADH + H+ (R00243, EC 1.4.1.2). Catalysed by glutamate dehydrogenase: I6G39_08435.
* Ammonia <=> Carbamoyl phosphate. ATP + Ammonia + HCO3- <=> ADP + Carbamoyl phosphate + H2O (R00150, EC 2.7.2.2). Catalysed by carbamate kinase: arcC (I6G39_06720).
* L-Arginine <=> L-Citrulline. L-Arginine + H2O <=> L-Citrulline + Ammonia (R00552, EC 3.5.3.6). Catalysed by arginine deiminase: arcA (I6G39_06735).
* L-Glutamine => Ammonia. L-Glutamine + H2O <=> L-Glutamate + Ammonia (R00256, EC 3.5.1.2, 6.3.5.5). Catalysed by carbamoyl-phosphate synthase large subunit: carB; carbamoyl-phosphate synthase small subunit: carA; phosphoribosylformylglycinamidine synthase subunit PurQ / glutaminase: purQ (I6G39_07915).

Name of this pathway: Arginine biosynthesis - Staphylococcus auricularis
KEGG pathway saul00220
Class: Metabolism > Amino acid metabolism
